# Protein homeostasis > ubiquitin-proteasome system > ubiquitin-fold protein conjugation > Cullin-based ubiquitylation complexes > SKP1-CUL1-FBX (SCF) E3 ubiquitin ligase complexes > target protein binding component SKP1/ASK1

Organism: Solanum lycopersicum
Source: MapMan bin assignment (MapMan store resource 539)

Genes assigned to this bin (17):
- LOC101243954 (SKP1-like protein 1A)
- LOC101244826 (SKP1-like protein 11)
- LOC101246287 (SKP1-like protein 1B)
- LOC101246572 (SKP1-like protein 1B)
- LOC101251188 (SKP1-like protein 1B)
- LOC101256150 (SKP1-like protein 1)
- LOC101256470 (SKP1-like protein 1B)
- LOC101257146 (SKP1-like protein 21)
- LOC101263913 (SKP1-like protein 21)
- LOC101268040 (SKP1-like protein 1A)
- SKP1 (S-phase kinase-associated protein 1)
- Solyc03g093190
- Solyc06g009870
- Solyc10g055570
- Solyc10g055590
- SSK2 (SKP1-like protein 11-like)
- SSK3 (SKP1-like protein 11-like)

Identifier: 19.2.2.8.1.2
Parent bin: Protein homeostasis > ubiquitin-proteasome system > ubiquitin-fold protein conjugation > Cullin-based ubiquitylation complexes > SKP1-CUL1-FBX (SCF) E3 ubiquitin ligase complexes
